SLC2A6: predicted functional interactions
Reactome functional interaction network. Organism: Homo sapiens.

SLC2A6 has a predicted functional interaction (classifier score) with SLC2A14 (0.90).